Protein biosynthesis > ribosome biogenesis > large ribosomal subunit (LSU) > LSU proteome > component RPL6
Tripterygium wilfordii, MapMan bin assignment (PLAZA 5.0)

Identifier: 17.1.2.1.4
Parent bin: Protein biosynthesis > ribosome biogenesis > large ribosomal subunit (LSU) > LSU proteome

Genes assigned to this bin (3):
- TWI09G0912
- TWI53G1366
- TWI73G0667
